Arginine and proline metabolism - Halotia branconii
KEGG pathway hbq00330
Organism: Halotia branconii (Prokaryotes > Bacteria > Cyanobacteriota > Halotia)
Derived from the reference map by orthology, which does not show that the pathway is active here.
Class: Metabolism > Amino acid metabolism

Proline biosynthesis, glutamate => proline (module M00015, complete in this genome)
1) L-Glutamate => L-Glutamyl 5-phosphate. ATP + L-Glutamate <=> ADP + L-Glutamyl 5-phosphate (R00239, EC 2.7.2.11). Catalysed by glutamate 5-kinase: proB (QI031_29360).
2) L-Glutamyl 5-phosphate => L-Glutamate 5-semialdehyde. L-Glutamate 5-semialdehyde + Orthophosphate + NADP+ <=> L-Glutamyl 5-phosphate + NADPH + H+ (R03313, EC 1.2.1.41). Catalysed by glutamate-5-semialdehyde dehydrogenase: QI031_00915, QI031_18065.
3) L-Glutamate 5-semialdehyde <=> (S)-1-Pyrroline-5-carboxylate. L-Glutamate 5-semialdehyde <=> (S)-1-Pyrroline-5-carboxylate + H2O (R03314). Non-enzymatic.
4) (S)-1-Pyrroline-5-carboxylate <=> L-Proline. L-Proline + NADP+ <=> (S)-1-Pyrroline-5-carboxylate + NADPH + H+ (R01251, EC 1.5.1.2). Catalysed by pyrroline-5-carboxylate reductase: proC (QI031_18310).

Proline degradation, proline => glutamate (module M00970, complete in this genome)
1) L-Proline => (S)-1-Pyrroline-5-carboxylate. L-Proline + Quinone <=> (S)-1-Pyrroline-5-carboxylate + Hydroquinone (R01253, EC 1.5.5.2). Catalysed by RHH-type transcriptional regulator, proline utilization regulon repressor / proline dehydrogenase / delta 1-pyrroline-5-carboxylate dehydrogenase: pruA (QI031_17880).
2) (S)-1-Pyrroline-5-carboxylate <=> L-Glutamate 5-semialdehyde. L-Glutamate 5-semialdehyde <=> (S)-1-Pyrroline-5-carboxylate + H2O (R03314). Non-enzymatic.
3) L-Glutamate 5-semialdehyde => L-Glutamate. L-Glutamate 5-semialdehyde + NADP+ + H2O <=> L-Glutamate + NADPH + H+ (R13148, EC 1.2.1.88). Catalysed by RHH-type transcriptional regulator, proline utilization regulon repressor / proline dehydrogenase / delta 1-pyrroline-5-carboxylate dehydrogenase: pruA.

Polyamine biosynthesis, arginine => agmatine => putrescine => spermidine (module M00133, partly present)
1) L-Arginine => Agmatine. L-Arginine <=> Agmatine + CO2 (R00566, EC 4.1.1.19). Catalysed by arginine decarboxylase: speA (QI031_06360).
2) Agmatine => Putrescine. Agmatine + H2O <=> Putrescine + Urea (R01157, EC 3.5.3.11). Catalysed by agmatinase: speB (QI031_17350).
3) New starting compound: S-Adenosyl-L-methionine => S-Adenosylmethioninamine. Reaction R00178. No gene is listed for this step.
4) S-Adenosylmethioninamine + Putrescine => Spermidine. Reaction R01920. No gene is listed for this step.

Further reactions
N4-Acetylaminobutanal => 4-Acetamidobutanoate. N4-Acetylaminobutanal + NAD+ + H2O <=> 4-Acetamidobutanoate + NADH + H+ (R05050, EC 1.2.1.3). Catalysed by aldehyde dehydrogenase (NAD+): QI031_27320.
Guanidinoacetate => Creatine. S-Adenosyl-L-methionine + Guanidinoacetate <=> S-Adenosyl-L-homocysteine + Creatine (R01883, EC 2.1.1.2). Catalysed by guanidinoacetate N-methyltransferase: QI031_13835.
(S)-1-Pyrroline-5-carboxylate <=> L-Proline. L-Proline + NAD+ <=> (S)-1-Pyrroline-5-carboxylate + NADH + H+ (R01248, EC 1.5.1.2). Catalysed by pyrroline-5-carboxylate reductase: proC.
L-Arginine => L-Ornithine. L-Arginine + 2 H2O <=> L-Ornithine + CO2 + 2 Ammonia (R13308, EC 3.5.3.27). Catalysed by arginine dihydrolase / ornithine cyclodeaminase: QI031_19375.
4-Guanidinobutanamide => 4-Guanidinobutanoate. 4-Guanidinobutanamide + H2O <=> 4-Guanidinobutanoate + Ammonia (R03180, EC 3.5.1.4). Catalysed by amidase: QI031_01580, QI031_16505.
4-Aminobutyraldehyde => 4-Aminobutanoate. 4-Aminobutyraldehyde + NADP+ + H2O <=> 4-Aminobutanoate + NADPH + H+ (R01986, EC 1.2.1.3). Catalysed by aldehyde dehydrogenase (NAD+): QI031_27320.
4-Aminobutyraldehyde => 4-Aminobutanoate. 4-Aminobutyraldehyde + NAD+ + H2O <=> 4-Aminobutanoate + NADH + H+ (R02549, EC 1.2.1.3). Catalysed by aldehyde dehydrogenase (NAD+): QI031_27320.
Creatinine <=> Creatine. Creatinine + H2O <=> Creatine (R01884, EC 3.5.2.10). Catalysed by creatinine amidohydrolase: QI031_22150.
Creatinine => N-Methylhydantoin. Creatinine + H2O <=> N-Methylhydantoin + Ammonia (R02922, EC 3.5.4.21). Catalysed by cytosine/creatinine deaminase: QI031_14435.
N-Methylhydantoin <=> N-Carbamoylsarcosine. ATP + N-Methylhydantoin + 2 H2O <=> ADP + Orthophosphate + N-Carbamoylsarcosine (R03187, EC 3.5.2.14). Catalysed by N-methylhydantoinase B: QI031_21220.
L-Glutamate 5-semialdehyde => L-Glutamate. L-Glutamate 5-semialdehyde + NAD+ + H2O <=> L-Glutamate + NADH + H+ (R00245, EC 1.2.1.88). Catalysed by RHH-type transcriptional regulator, proline utilization regulon repressor / proline dehydrogenase / delta 1-pyrroline-5-carboxylate dehydrogenase: pruA.
(S)-1-Pyrroline-5-carboxylate => L-Glutamate. (S)-1-Pyrroline-5-carboxylate + NAD+ + 2 H2O <=> L-Glutamate + NADH + H+ (R00707, EC 1.2.1.88). Catalysed by RHH-type transcriptional regulator, proline utilization regulon repressor / proline dehydrogenase / delta 1-pyrroline-5-carboxylate dehydrogenase: pruA.
L-1-Pyrroline-3-hydroxy-5-carboxylate => Hydroxyproline. Hydroxyproline + NAD+ <=> L-1-Pyrroline-3-hydroxy-5-carboxylate + NADH + H+ (R03291, EC 1.5.1.2). Catalysed by pyrroline-5-carboxylate reductase: proC.
L-1-Pyrroline-3-hydroxy-5-carboxylate => Hydroxyproline. Hydroxyproline + NADP+ <=> L-1-Pyrroline-3-hydroxy-5-carboxylate + NADPH + H+ (R03293, EC 1.5.1.2). Catalysed by pyrroline-5-carboxylate reductase: proC.
L-4-Hydroxyglutamate semialdehyde => L-erythro-4-Hydroxyglutamate. L-erythro-4-Hydroxyglutamate + NADH + H+ <=> L-4-Hydroxyglutamate semialdehyde + NAD+ + H2O (R05051, EC 1.2.1.88). Catalysed by RHH-type transcriptional regulator, proline utilization regulon repressor / proline dehydrogenase / delta 1-pyrroline-5-carboxylate dehydrogenase: pruA.
L-erythro-4-Hydroxyglutamate => (4R)-4-Hydroxy-2-oxoglutarate. L-erythro-4-Hydroxyglutamate + 2-Oxoglutarate <=> (4R)-4-Hydroxy-2-oxoglutarate + L-Glutamate (R05052, EC 2.6.1.1). Catalysed by aspartate aminotransferase: QI031_09350.
L-1-Pyrroline-3-hydroxy-5-carboxylate => L-erythro-4-Hydroxyglutamate. L-1-Pyrroline-3-hydroxy-5-carboxylate + NAD+ + 2 H2O <=> L-erythro-4-Hydroxyglutamate + NADH + H+ (R04444, EC 1.2.1.88). Catalysed by RHH-type transcriptional regulator, proline utilization regulon repressor / proline dehydrogenase / delta 1-pyrroline-5-carboxylate dehydrogenase: pruA.
L-1-Pyrroline-3-hydroxy-5-carboxylate => L-erythro-4-Hydroxyglutamate. L-1-Pyrroline-3-hydroxy-5-carboxylate + NADP+ + 2 H2O <=> L-erythro-4-Hydroxyglutamate + NADPH + H+ (R04445, EC 1.2.1.88). Catalysed by RHH-type transcriptional regulator, proline utilization regulon repressor / proline dehydrogenase / delta 1-pyrroline-5-carboxylate dehydrogenase: pruA.
L-Ornithine <=> L-Proline. L-Ornithine <=> L-Proline + Ammonia (R00671, EC 4.3.1.12). Catalysed by arginine dihydrolase / ornithine cyclodeaminase: QI031_19375.

Modules complete in this genome
Proline biosynthesis, glutamate => proline (M00015)
Proline degradation, proline => glutamate (M00970)
